Prephenate biosynthesis in Dickeya aquatica

Class: Metabolic intermediate biosynthesis. Proteins placed by automatic annotation (unreviewed entries).

Sub-pathway: prephenate from chorismate
Step 1 of 1: chorismate mutase (EC 5.4.99.5). Genes: DAQ1742_00535 (A0A375A7L2)
  chorismate = prephenate [RHEA:13897]
Step 1 of 1: chorismate mutase (EC 5.4.99.5); prephenate dehydrogenase (EC 1.3.1.12). Genes: tyrA (DAQ1742_00971, A0A375A7C4)
  chorismate = prephenate [RHEA:13897]
  prephenate + NAD(+) = 3-(4-hydroxyphenyl)pyruvate + CO2 + NADH [RHEA:13869]
Step 1 of 1: chorismate mutase (EC 5.4.99.5); prephenate dehydratase (EC 4.2.1.51). Genes: pheA (DAQ1742_00972, A0A375A8Q6)
  chorismate = prephenate [RHEA:13897]
  prephenate + H(+) = 3-phenylpyruvate + CO2 + H2O [RHEA:21648]
